Organism: Mucilaginibacter frigoritolerans. Proteins placed by automatic annotation (unreviewed entries).

Member: 3-deoxy-8-phosphooctulonate synthase (EC 2.5.1.55). Genes: JN11_02175 (A0A562U505)
  D-arabinose 5-phosphate + phosphoenolpyruvate + H2O = 3-deoxy-alpha-D-manno-2-octulosonate-8-phosphate + phosphate [RHEA:14053]

Pathway: lipopolysaccharide biosynthesis (bacterial outer membrane biogenesis) in Mucilaginibacter frigoritolerans.
